S-adenosyl-L-methionine biosynthesis in Zingiber officinale

Class: Amino-acid biosynthesis. Proteins placed by automatic annotation (unreviewed entries).

Sub-pathway: S-adenosyl-L-methionine from L-methionine
Step 1 of 1: methionine adenosyltransferase (EC 2.5.1.6). Genes: ZIOFF_075602 (A0A8J5C0C4), ZIOFF_075159 (A0A8J5ESS1), ZIOFF_053380 (A0A8J5FEE3), ZIOFF_053383 (A0A8J5FG82), ZIOFF_027107 (A0A8J5GXA6), ZIOFF_020638 (A0A8J5H0H3), ZIOFF_017343 (A0A8J5H4M2), ZIOFF_020795 (A0A8J5H657), ZIOFF_020637 (A0A8J5HAB5), ZIOFF_013633 (A0A8J5HBX1), ZIOFF_009712 (A0A8J5HFZ4), ZIOFF_005643 (A0A8J5HNP8), ZIOFF_001157 (A0A8J5I5I9), ZIOFF_057566 (A0A8J5KAB9), ZIOFF_017495 (A0A8J5LLD8), ZIOFF_017496 (A0A8J5LPK4)
  L-methionine + ATP + H2O = S-adenosyl-L-methionine + phosphate + diphosphate [RHEA:21080]
